A KEGG organism pathway
Organism: Antechinus flavipes (yellow-footed antechinus) (Eukaryotes > Animals > Mammals > other Metatheria)
The steps and any description are KEGG's general ones. This genome's genes are matched to them by orthology.

Reactions:
* 1D-myo-Inositol 3-phosphate => myo-Inositol. 1D-myo-Inositol 3-phosphate + H2O <=> myo-Inositol + Orthophosphate (R01187, EC 3.1.3.25). Catalysed by myo-inositol-1(or 4)-monophosphatase: IMPA2 (127544034).
* myo-Inositol + CDP-diacylglycerol => 1-Phosphatidyl-D-myo-inositol. CDP-diacylglycerol + myo-Inositol <=> CMP + 1-Phosphatidyl-D-myo-inositol (R01802, EC 2.7.8.11). Catalysed by CDP-diacylglycerol--inositol 3-phosphatidyltransferase: CDIPT (127556334).
* 1-Phosphatidyl-D-myo-inositol => 1,2-Diacyl-sn-glycerol + Inositol 1-phosphate. 1-Phosphatidyl-D-myo-inositol + H2O <=> Inositol 1-phosphate + 1,2-Diacyl-sn-glycerol (R03332, EC 3.1.4.11). Catalysed by phosphatidylinositol phospholipase C, gamma-1: PLCG1 (127550395); phosphatidylinositol phospholipase C, delta: PLCD1 (127549721), PLCD4 (127553102), PLCD3 (127560364); phosphatidylinositol phospholipase C, beta: PLCB3 (127539641), PLCB4 (127548499), PLCB1 (127548500), PLCB2 (127549225); phosphatidylinositol phospholipase C, gamma-2: PLCG2 (127548673); phosphatidylinositol phospholipase C, epsilon: PLCE1 (127551712); phosphatidylinositol phospholipase C, zeta: PLCZ1 (127538660).
* Inositol 1-phosphate => myo-Inositol. Inositol 1-phosphate + H2O <=> myo-Inositol + Orthophosphate (R01185, EC 3.1.3.25). Catalysed by myo-inositol-1(or 4)-monophosphatase: IMPA2.
* 1,2-Diacyl-sn-glycerol => Phosphatidate. ATP + 1,2-Diacyl-sn-glycerol <=> ADP + Phosphatidate (R02240, EC 2.7.1.107). Catalysed by diacylglycerol kinase (ATP): DGKI (127538036), DGKA (127539030), DGKZ (127541057), DGKQ (127541160), DGKK (127543167), DGKH (127553274), DGKE (127560015), DGKD (127563071), DGKB (127564265).
* 1-Phosphatidyl-D-myo-inositol => 1-Phosphatidyl-1D-myo-inositol 4-phosphate. ATP + 1-Phosphatidyl-D-myo-inositol <=> ADP + 1-Phosphatidyl-1D-myo-inositol 4-phosphate (R03361, EC 2.7.1.67). Catalysed by phosphatidylinositol 4-kinase A: PI4KA (127545780); phosphatidylinositol 4-kinase type 2: PI4K2B (127539986), PI4K2A (127551756); phosphatidylinositol 4-kinase B: PI4KB (127559078).
* 1-Phosphatidyl-1D-myo-inositol 4-phosphate => 1-Phosphatidyl-D-myo-inositol 4,5-bisphosphate. ATP + 1-Phosphatidyl-1D-myo-inositol 4-phosphate <=> ADP + 1-Phosphatidyl-D-myo-inositol 4,5-bisphosphate (R03469, EC 2.7.1.68). Catalysed by 1-phosphatidylinositol-4-phosphate 5-kinase: PIP5K1B (127538195), PIP5K1C (127544975), 127561231.
* 1-Phosphatidyl-D-myo-inositol 4,5-bisphosphate => D-myo-Inositol 1,4,5-trisphosphate + 1,2-Diacyl-sn-glycerol. 1-Phosphatidyl-D-myo-inositol 4,5-bisphosphate + H2O <=> D-myo-Inositol 1,4,5-trisphosphate + 1,2-Diacyl-sn-glycerol (R03435, EC 3.1.4.11). Catalysed by phosphatidylinositol phospholipase C, gamma-1: PLCG1; phosphatidylinositol phospholipase C, delta: PLCD1, PLCD4, PLCD3; phosphatidylinositol phospholipase C, beta: PLCB3, PLCB4, PLCB1, PLCB2; phosphatidylinositol phospholipase C, gamma-2: PLCG2; phosphatidylinositol phospholipase C, epsilon: PLCE1; phosphatidylinositol phospholipase C, zeta: PLCZ1.
* D-myo-Inositol 1,4,5-trisphosphate => 1D-myo-Inositol 1,4-bisphosphate. D-myo-Inositol 1,4,5-trisphosphate + H2O <=> 1D-myo-Inositol 1,4-bisphosphate + Orthophosphate (R03394, EC 3.1.3.56). Catalysed by inositol polyphosphate 5-phosphatase INPP5A: INPP5A (127552229).
* 1D-myo-Inositol 1,4-bisphosphate => myo-Inositol 4-phosphate. 1D-myo-Inositol 1,3,4-trisphosphate + H2O <=> D-myo-Inositol 3,4-bisphosphate + Orthophosphate (R03427, EC 3.1.3.57). Catalysed by inositol polyphosphate 1-phosphatase: INPP1 (127554464).
* myo-Inositol 4-phosphate => myo-Inositol. myo-Inositol 4-phosphate + H2O <=> myo-Inositol + Orthophosphate (R01186, EC 3.1.3.25). Catalysed by myo-inositol-1(or 4)-monophosphatase: IMPA2.
* 1D-myo-Inositol 1,3,4,5-tetrakisphosphate => 1D-myo-Inositol 1,3,4-trisphosphate. 1D-myo-Inositol 1,3,4,5-tetrakisphosphate + H2O <=> 1D-myo-Inositol 1,3,4-trisphosphate + Orthophosphate (R03430, EC 3.1.3.56). Catalysed by inositol polyphosphate 5-phosphatase INPP5A: INPP5A.
* 1D-myo-Inositol 1,3,4-trisphosphate => D-myo-Inositol 3,4-bisphosphate. 1D-myo-Inositol 1,4-bisphosphate + H2O <=> myo-Inositol 4-phosphate + Orthophosphate (R03393, EC 3.1.3.57). Catalysed by inositol polyphosphate 1-phosphatase: INPP1.
* 1D-myo-Inositol 1,3,4-trisphosphate => 1D-myo-Inositol 1,3,4,6-tetrakisphosphate. ATP + 1D-myo-Inositol 1,3,4-trisphosphate <=> ADP + 1D-myo-Inositol 1,3,4,6-tetrakisphosphate (R03429, EC 2.7.1.159). Catalysed by inositol-1,3,4-trisphosphate 5/6-kinase / inositol-tetrakisphosphate 1-kinase: ITPK1 (127549383).
* 1D-myo-Inositol 1,3,4,6-tetrakisphosphate => 1D-myo-Inositol 1,3,4,5,6-pentakisphosphate. ATP + 1D-myo-Inositol 1,3,4,6-tetrakisphosphate <=> ADP + 1D-myo-Inositol 1,3,4,5,6-pentakisphosphate (R03478, EC 2.7.1.140). Catalysed by inositol-polyphosphate multikinase: IPMK (127552149).
* 1D-myo-Inositol 1,3,4,5,6-pentakisphosphate => Phytic acid. Phytic acid + ADP <=> 1D-myo-Inositol 1,3,4,5,6-pentakisphosphate + ATP (R05202, EC 2.7.1.158). Catalysed by inositol-pentakisphosphate 2-kinase: IPPK (127549487).
* D-myo-Inositol 1,3-bisphosphate => Inositol 1-phosphate. D-myo-Inositol 1,3-bisphosphate + H2O <=> Inositol 1-phosphate + Orthophosphate (R03330, EC 3.1.3.64). Catalysed by myotubularin: MTM1 (127543258).
* 1D-myo-Inositol 1,3,4,5-tetrakisphosphate => 1D-myo-Inositol 1,3,4,5,6-pentakisphosphate. ATP + 1D-myo-Inositol 1,3,4,5-tetrakisphosphate <=> ADP + 1D-myo-Inositol 1,3,4,5,6-pentakisphosphate (R10953, EC 2.7.1.151). Catalysed by inositol-polyphosphate multikinase: IPMK.
* D-myo-Inositol 1,4,5-trisphosphate => 1D-myo-Inositol 1,4,5,6-tetrakisphosphate. ATP + D-myo-Inositol 1,4,5-trisphosphate <=> ADP + 1D-myo-Inositol 1,4,5,6-tetrakisphosphate (R05800, EC 2.7.1.151). Catalysed by inositol-polyphosphate multikinase: IPMK.
* 1D-myo-Inositol 1,4,5,6-tetrakisphosphate => 1D-myo-Inositol 1,3,4,5,6-pentakisphosphate. ATP + 1D-myo-Inositol 1,4,5,6-tetrakisphosphate <=> ADP + 1D-myo-Inositol 1,3,4,5,6-pentakisphosphate (R05801, EC 2.7.1.151). Catalysed by inositol-polyphosphate multikinase: IPMK.
* 1-Phosphatidyl-D-myo-inositol 4,5-bisphosphate => 1-Phosphatidyl-1D-myo-inositol 4-phosphate. 1-Phosphatidyl-D-myo-inositol 4,5-bisphosphate + H2O <=> 1-Phosphatidyl-1D-myo-inositol 4-phosphate + Orthophosphate (R04404, EC 3.1.3.36). Catalysed by inositol polyphosphate 5-phosphatase INPP5B/F: OCRL (127542433), 127551825, INPP5B (127555439); inositol polyphosphate 5-phosphatase INPP5E: INPP5E (127550979); synaptojanin: SYNJ1 (127553880), SYNJ2 (127562369).
* 1-Phosphatidyl-1D-myo-inositol 4-phosphate => 1-Phosphatidyl-1D-myo-inositol 3,4-bisphosphate. ATP + 1-Phosphatidyl-1D-myo-inositol 4-phosphate <=> ADP + 1-Phosphatidyl-1D-myo-inositol 3,4-bisphosphate (R05795, EC 2.7.1.154). Catalysed by phosphatidylinositol-4-phosphate 3-kinase: PIK3C2B (127562669); phosphoinositide-3-kinase regulatory subunit alpha/beta/delta: PIK3R2 (127545225), PIK3R1 (127558297), PIK3R3 (127563398).
* 1-Phosphatidyl-1D-myo-inositol 3-phosphate => 1-Phosphatidyl-D-myo-inositol. 1-Phosphatidyl-1D-myo-inositol 3-phosphate + H2O <=> 1-Phosphatidyl-D-myo-inositol + Orthophosphate (R03363, EC 3.1.3.64, 3.1.3.67). Catalysed by myotubularin: MTM1; phosphatidylinositol-3,4,5-trisphosphate 3-phosphatase and dual-specificity protein phosphatase PTEN: PTEN (127552159).
* 1-Phosphatidyl-D-myo-inositol => 1-Phosphatidyl-1D-myo-inositol 3-phosphate. ATP + 1-Phosphatidyl-D-myo-inositol <=> ADP + 1-Phosphatidyl-1D-myo-inositol 3-phosphate (R03362, EC 2.7.1.137, 2.7.1.154). Catalysed by phosphatidylinositol 3-kinase: PIK3C3 (127543550); phosphatidylinositol-4-phosphate 3-kinase: PIK3C2B; phosphoinositide-3-kinase regulatory subunit alpha/beta/delta: PIK3R2, PIK3R1, PIK3R3.
* 1-Phosphatidyl-1D-myo-inositol 3-phosphate => 1-Phosphatidyl-1D-myo-inositol 3,5-bisphosphate. ATP + 1-Phosphatidyl-1D-myo-inositol 3-phosphate <=> ADP + 1-Phosphatidyl-1D-myo-inositol 3,5-bisphosphate (R05802, EC 2.7.1.150). Catalysed by 1-phosphatidylinositol-3-phosphate 5-kinase: PIKFYVE (127553171).
* 1-Phosphatidyl-1D-myo-inositol 3,5-bisphosphate => 1-Phosphatidyl-1D-myo-inositol 5-phosphate. 1-Phosphatidyl-1D-myo-inositol 3,5-bisphosphate + H2O <=> 1-Phosphatidyl-1D-myo-inositol 5-phosphate + Orthophosphate (R10928, EC 3.1.3.95). Catalysed by myotubularin: MTM1; myotubularin-related protein 1/2: MTMR1 (127542722); myotubularin-related protein 3/4: MTMR3 (127545661), MTMR4 (127559980); myotubularin-related protein 6/7/8: MTMR8 (127542565); myotubularin-related protein 14: MTMR14 (127551665).
* 1-Phosphatidyl-D-myo-inositol 4,5-bisphosphate => Phosphatidylinositol-3,4,5-trisphosphate. ATP + 1-Phosphatidyl-D-myo-inositol 4,5-bisphosphate <=> ADP + Phosphatidylinositol-3,4,5-trisphosphate (R04545, EC 2.7.1.153). Catalysed by phosphatidylinositol-4,5-bisphosphate 3-kinase catalytic subunit alpha/beta/delta: PIK3CA (127552891), PIK3CB (127554245), PIK3CD (127555896); phosphoinositide-3-kinase regulatory subunit alpha/beta/delta: PIK3R2, PIK3R1, PIK3R3.
* Phosphatidylinositol-3,4,5-trisphosphate => 1-Phosphatidyl-D-myo-inositol 4,5-bisphosphate. Phosphatidylinositol-3,4,5-trisphosphate + H2O <=> 1-Phosphatidyl-D-myo-inositol 4,5-bisphosphate + Orthophosphate (R04513, EC 3.1.3.67). Catalysed by phosphatidylinositol-3,4,5-trisphosphate 3-phosphatase and dual-specificity protein phosphatase PTEN: PTEN.
* Phosphatidylinositol-3,4,5-trisphosphate => 1-Phosphatidyl-1D-myo-inositol 3,4-bisphosphate. Phosphatidylinositol-3,4,5-trisphosphate + H2O <=> 1-Phosphatidyl-1D-myo-inositol 3,4-bisphosphate + Orthophosphate (R09827, EC 3.1.3.36, 3.1.3.86). Catalysed by inositol polyphosphate 5-phosphatase INPP5B/F: OCRL, 127551825, INPP5B; phosphatidylinositol-3,4,5-trisphosphate 5-phosphatase 1: INPP5D (127563070); phosphatidylinositol-3,4,5-trisphosphate 5-phosphatase 2: INPPL1 (127555251); inositol polyphosphate 5-phosphatase INPP5E: INPP5E; synaptojanin: SYNJ1, SYNJ2.
* 1-Phosphatidyl-1D-myo-inositol 3,4-bisphosphate => 1-Phosphatidyl-1D-myo-inositol 4-phosphate. 1-Phosphatidyl-1D-myo-inositol 3,4-bisphosphate + H2O <=> 1-Phosphatidyl-1D-myo-inositol 4-phosphate + Orthophosphate (R06875, EC 3.1.3.64). Catalysed by myotubularin: MTM1.
* 1-Phosphatidyl-1D-myo-inositol 4-phosphate => 1,2-Diacyl-sn-glycerol + 1D-myo-Inositol 1,4-bisphosphate. 1-Phosphatidyl-1D-myo-inositol 4-phosphate + H2O <=> 1D-myo-Inositol 1,4-bisphosphate + 1,2-Diacyl-sn-glycerol (R10952, EC 3.1.4.11). Catalysed by phosphatidylinositol phospholipase C, gamma-1: PLCG1; phosphatidylinositol phospholipase C, delta: PLCD1, PLCD4, PLCD3; phosphatidylinositol phospholipase C, beta: PLCB3, PLCB4, PLCB1, PLCB2; phosphatidylinositol phospholipase C, gamma-2: PLCG2; phosphatidylinositol phospholipase C, epsilon: PLCE1; phosphatidylinositol phospholipase C, zeta: PLCZ1.
* 1-Phosphatidyl-1D-myo-inositol 4-phosphate => 1-Phosphatidyl-D-myo-inositol. 1-Phosphatidyl-1D-myo-inositol 4-phosphate + H2O <=> 1-Phosphatidyl-D-myo-inositol + Orthophosphate (R11680, EC 3.1.3.-). Catalysed by phosphatidylinositol 4-phosphatase: SACM1L (127539181); phosphatidylinositol 4-phosphatase: INPP5F (127551644).
* 1-Phosphatidyl-D-myo-inositol => 1-Phosphatidyl-1D-myo-inositol 5-phosphate. ATP + 1-Phosphatidyl-D-myo-inositol <=> ADP + 1-Phosphatidyl-1D-myo-inositol 5-phosphate (R10951, EC 2.7.1.150). Catalysed by 1-phosphatidylinositol-3-phosphate 5-kinase: PIKFYVE.

Other genes on the map:
* CALM2 (127548058): calmodulin-2 [K02183]
* CALM1 (127549410): calmodulin-1 [K02183]
* CALML4 (127551228): calmodulin-like protein 4 isoform X1 [K02183]
* CALML6 (127555994): calmodulin-like protein 6 [K02183]
* CALM3 (127556283): calmodulin-3 [K02183]
* 127564795: calmodulin-A-like [K02183]
* PRKCA (127560569): protein kinase C alpha type [K02677; EC 2.7.11.13]
* ITPR1 (127551451): inositol 1,4,5-trisphosphate receptor type 1 isoform X1 [K04958]
* ITPR2 (127539174): inositol 1,4,5-trisphosphate receptor type 2 [K04959]
* ITPR3 (127561144): inositol 1,4,5-trisphosphate receptor type 3 isoform X1 [K04960]
* PRKCB (127541963): protein kinase C beta type isoform X1 [K19662; EC 2.7.11.13]
* PRKCG (127556522): protein kinase C gamma type [K19663; EC 2.7.11.13]

The pathway described above: Phosphatidylinositol signaling system - Antechinus flavipes (yellow-footed antechinus)
KEGG pathway afz04070
Class: Environmental Information Processing > Signal transduction
